EMBL GEMs Bordetella holmesii ATCC 51541: Exchange and demand reactions
Organism: Bordetella holmesii ATCC 51541
158 reactions.

Boundary reactions, extracellular space, both ways: D-Glucose; H2O; H+; Bicarbonate; 2-Phosphoglycolate; L-Leucine; 4-Hydroxybenzoate; L-Alanine; Chloride; 5-Methylthio-D-ribose; Acetoacetate; Acetaldehyde; Acetate; Choline; Phosphate; R Acetoin; Ammonium; Adenine; 2-Oxoglutarate; L-Malate; D-Alanyl-D-alanine; L-Asparagine; D-Alanine; L-Glutamine; Glycine; L-Threonine; L-Arginine; Cys-Gly; D Arabinose; Fe3+; L-Lysine; Ornithine; L-Aspartate; Arsenite; Arsenate; Potassium; L-Proline; Methanol; Butanol; Butanesulfonate; Butanesulfonate; Butyrate (n-C4:0); Benzoate; Calcium; Choline sulfate; Citrate; Magnesium; Mn2+; Co2+; Zinc; Succinate; Formate; Cold adapted KDO(2)-lipid (A); CO2; Core oligosaccharide lipid A; Cu2+; O2; L-Glutamate; Diacetyl; Decanoate (n-C10:0); Dodecanoate (n-C12:0); Phosphoethanolamine KDO(2)-lipid (A); D-Galacturonate; Hexadecanoate (n-C16:0); Hexadecenoate (n-C16:1); Octadecanoate (n-C18:0); Octadecenoate (n-C18:1); Tetradecanoate (n-C14:0); Ethanolamine; Ethanesulfonate; Ethanesulfonate; Ethanol; H2; Fe2+; Enterochelin; Fe-enterobactin; D-Fructose; Fumarate; Sn-Glycero-3-phosphocholine; Glycerophosphoglycerol; Sn-Glycero-3-phospho-1-inositol; Glycerophosphoserine; D-Galactose; D-Galactarate; Reduced glutathione; D-Gluconate; D-Glucuronate; Glycerol 3-phosphate; Glycine betaine; Glycerol 2-phosphate; Glycolate; Glycerol; 4-Amino-4-deoxy-L-arabinose modified core oligosaccharide lipid A (G. metallireducens, variant 1); Guanine; Hydrogen sulfide; Hexanesulfonate; L-Histidine; L-Homoserine; 4-Hydroxyphenylacetate; Hypoxanthine; Taurine; Isobutyrate; Isocitrate; Indole 3 acetaldehyde; L-Isoleucine; Isethionic acid; Isethionate; KDO(2)-lipid IV(A); KDO(2)-lipid (A); Hepta-acylated core oligosaccharide lipid A (E. coli); Hepta-acylated KDO(2)-lipid (A); D-Malate; Maltohexaose; D-Mannose 1-phosphate; L-Methionine; Molybdate; Methanesulfonate; NMN; Nitrite; Nitrate; Nitric oxide; Oxaloacetate; Undecaprenyl diphosphate galactose-rhamnose-mannose-abequose-acetyl; Octanoate (n-C8:0); Orotate; Phenylacetaldehyde; Phenylacetic acid; Propionate (n-C3:0); L-Prolinylglycine; Putrescine; Pyruvate; Sulfate; L-Tyrosine; L-Valine; Ribitol; Salmochelin-S4-Fe-III; Salmochelin-S4; Sulfite; Sulfur; Sulfoacetate; Sulfoacetate; L-tartrate; Thymine; Toluene; Thiosulfate; Tetradecenoate (n-C14:1); Uracil; Xanthine; Xanthosine; L-Xylulose.
Boundary reactions, cytosol, leaves the system: 2-Octaprenyl-6-hydroxyphenol; P-Cresol; 4-Hydroxy-benzyl alcohol; 5'-deoxyribose; Aminoacetaldehyde; Bis-molybdopterin guanine dinucleotide; Heme O; Lipoate (protein bound).